# Pathways of neurodegeneration - multiple diseases - Pan paniscus (bonobo) (part 2 of 2)
KEGG pathway pps05022
Organism: Pan paniscus (bonobo) (Eukaryotes > Animals > Mammals > Primates)
Genes are placed on KEGG's reference pathway by orthology. The organism may not use every step.

Genes
117977686: cytochrome c oxidase subunit NDUFA4-like [K03948]
117977738: NADH dehydrogenase (ubiquinone) 1 alpha subcomplex subunit 4 [K03948]
117977739: LOW QUALITY PROTEIN: cytochrome c oxidase subunit NDUFA4-like [K03948]
NDUFA5 (100978127): NADH dehydrogenase [ubiquinone] 1 alpha subcomplex subunit 5 isoform X2 [K03949]
NDUFA6 (100993915): NADH dehydrogenase [ubiquinone] 1 alpha subcomplex subunit 6 [K03950]
NDUFA7 (100972780): NADH dehydrogenase [ubiquinone] 1 alpha subcomplex subunit 7 [K03951]
NDUFA8 (100991958): NADH dehydrogenase [ubiquinone] 1 alpha subcomplex subunit 8 [K03952]
NDUFA9 (100985908): NADH dehydrogenase [ubiquinone] 1 alpha subcomplex subunit 9, mitochondrial [K03953]
NDUFA10 (100968569): NADH dehydrogenase [ubiquinone] 1 alpha subcomplex subunit 10, mitochondrial [K03954]
100989931: acyl carrier protein, mitochondrial [K03955]
NDUFAB1 (100995502): acyl carrier protein, mitochondrial [K03955]
134730600: NADH dehydrogenase (ubiquinone) 1 alpha/beta subcomplex 1, acyl-carrier protein [K03955]
NDUFA11 (100983552): NADH dehydrogenase [ubiquinone] 1 alpha subcomplex subunit 11 isoform X2 [K03956]
NDUFB1 (100977796): NADH dehydrogenase [ubiquinone] 1 beta subcomplex subunit 1 [K03957]
117979653: NADH dehydrogenase [ubiquinone] 1 beta subcomplex subunit 1-like [K03957]
134729960: NADH dehydrogenase (ubiquinone) 1 beta subcomplex subunit 1 [K03957]
NDUFB2 (100972346): NADH dehydrogenase [ubiquinone] 1 beta subcomplex subunit 2, mitochondrial isoform X1 [K03958]
NDUFB3 (100976133): NADH dehydrogenase [ubiquinone] 1 beta subcomplex subunit 3 [K03959]
100995161: NADH dehydrogenase [ubiquinone] 1 beta subcomplex subunit 3 [K03959]
NDUFB4 (100974158): NADH dehydrogenase [ubiquinone] 1 beta subcomplex subunit 4 [K03960]
100991048: NADH dehydrogenase [ubiquinone] 1 beta subcomplex subunit 4-like [K03960]
NDUFB5 (100969637): NADH dehydrogenase [ubiquinone] 1 beta subcomplex subunit 5, mitochondrial isoform X1 [K03961]
NDUFB6 (100969143): NADH dehydrogenase [ubiquinone] 1 beta subcomplex subunit 6 isoform X1 [K03962]
NDUFB7 (100972531): NADH dehydrogenase [ubiquinone] 1 beta subcomplex subunit 7 [K03963]
NDUFB8 (100970265): NADH dehydrogenase [ubiquinone] 1 beta subcomplex subunit 8, mitochondrial [K03964]
100976767: NADH dehydrogenase [ubiquinone] 1 beta subcomplex subunit 9-like [K03965]
NDUFB9 (100978922): NADH dehydrogenase [ubiquinone] 1 beta subcomplex subunit 9 [K03965]
NDUFB10 (100968052): NADH dehydrogenase [ubiquinone] 1 beta subcomplex subunit 10 [K03966]
NDUFC1 (100980986): NADH dehydrogenase [ubiquinone] 1 subunit C1, mitochondrial [K03967]
NDUFC2 (100975355): NADH dehydrogenase [ubiquinone] 1 subunit C2 [K03968]
CHRM1 (100970743): muscarinic acetylcholine receptor M1 [K04129]
CHRM3 (100989641): muscarinic acetylcholine receptor M3 [K04131]
CHRM5 (100969893): muscarinic acetylcholine receptor M5 [K04133]
GPR37 (100982080): prosaposin receptor GPR37 [K04243]
PPP3CB (100968593): serine/threonine-protein phosphatase 2B catalytic subunit beta isoform isoform X1 [K04348; EC 3.1.3.16]
PPP3CC (100976831): serine/threonine-protein phosphatase 2B catalytic subunit gamma isoform isoform X5 [K04348; EC 3.1.3.16]
PPP3CA (100976987): protein phosphatase 3 catalytic subunit alpha isoform X1 [K04348; EC 3.1.3.16]
BDNF (100983866): brain-derived neurotrophic factor isoform X3 [K04355]
BRAF (100971666): serine/threonine-protein kinase B-raf isoform X1 [K04365; EC 2.7.11.1]
RAF1 (100972902): RAF proto-oncogene serine/threonine-protein kinase isoform X1 [K04366; EC 2.7.11.1]
MAP2K1 (100988422): dual specificity mitogen-activated protein kinase kinase 1 [K04368; EC 2.7.12.2]
MAP2K2 (100977025): dual specificity mitogen-activated protein kinase kinase 2 isoform X3 [K04369; EC 2.7.12.2]
100988437: dual specificity mitogen-activated protein kinase kinase 2-like [K04369; EC 2.7.12.2]
MAPK3 (100979542): mitogen-activated protein kinase 3 isoform X1 [K04371; EC 2.7.11.24]
MAPK1 (100995567): mitogen-activated protein kinase 1 [K04371; EC 2.7.11.24]
100980724: cyclic AMP-dependent transcription factor ATF-4-like [K04374]
ATF4 (100988487): cyclic AMP-dependent transcription factor ATF-4 [K04374]
MAPT (100987023): microtubule-associated protein tau isoform X2 [K04380]
IL1A (100994286): interleukin-1 alpha [K04383]
AXIN2 (100990800): axin-2 isoform X1 [K04385]
FASLG (100970360): tumor necrosis factor ligand superfamily member 6 [K04389]
FAS (100988526): tumor necrosis factor receptor superfamily member 6 isoform X3 [K04390]
RAC1 (100976112): ras-related C3 botulinum toxin substrate 1 isoform X2 [K04392]
100989777: ras-related C3 botulinum toxin substrate 1 [K04392]
CASP7 (100985952): caspase-7 isoform X2 [K04397; EC 3.4.22.60]
CASP8 (100978497): caspase-8 isoform X1 [K04398; EC 3.4.22.61]
CASP9 (100992567): caspase-9 isoform X1 [K04399; EC 3.4.22.62]
MAP3K10 (100977883): mitogen-activated protein kinase kinase kinase 10 isoform X1 [K04418; EC 2.7.11.25]
MAP3K5 (100991014): mitogen-activated protein kinase kinase kinase 5 isoform X2 [K04426; EC 2.7.11.25]
MAP2K7 (100989537): dual specificity mitogen-activated protein kinase kinase 7 isoform X1 [K04431; EC 2.7.12.2]
100975020: dual specificity mitogen-activated protein kinase kinase 3 isoform X5 [K04432; EC 2.7.12.2]
117978302: dual specificity mitogen-activated protein kinase kinase 3 isoform X1 [K04432; EC 2.7.12.2]
MAP2K6 (100972424): dual specificity mitogen-activated protein kinase kinase 6 isoform X2 [K04433; EC 2.7.12.2]
MAPK8 (100982480): mitogen-activated protein kinase 8 isoform X1 [K04440; EC 2.7.11.24]
MAPK10 (100984173): mitogen-activated protein kinase 10 isoform X5 [K04440; EC 2.7.11.24]
MAPK9 (100990080): mitogen-activated protein kinase 9 isoform X1 [K04440; EC 2.7.11.24]
MAPK11 (100980937): mitogen-activated protein kinase 11 isoform X1 [K04441; EC 2.7.11.24]
MAPK12 (100981268): mitogen-activated protein kinase 12 isoform X1 [K04441; EC 2.7.11.24]
MAPK13 (100982544): mitogen-activated protein kinase 13 isoform X4 [K04441; EC 2.7.11.24]
MAPK14 (100983649): mitogen-activated protein kinase 14 isoform X4 [K04441; EC 2.7.11.24]
DDIT3 (100982590): DNA damage-inducible transcript 3 protein [K04452]
PSEN1 (100969213): presenilin-1 isoform X1 [K04505; EC 3.4.23.-]
CAMK2A (100973727): calcium/calmodulin-dependent protein kinase type II subunit alpha isoform X3 [K04515; EC 2.7.11.17]
CAMK2G (100982179): calcium/calmodulin-dependent protein kinase type II subunit gamma isoform X1 [K04515; EC 2.7.11.17]
CAMK2D (100983859): calcium/calmodulin-dependent protein kinase type II subunit delta isoform X24 [K04515; EC 2.7.11.17]
CAMK2B (100986246): calcium/calmodulin-dependent protein kinase type II subunit beta isoform X1 [K04515; EC 2.7.11.17]
IL1B (100993613): interleukin-1 beta [K04519]
APP (100971121): amyloid-beta precursor protein isoform X1 [K04520]
PSEN2 (100975191): presenilin-2 isoform X1 [K04522; EC 3.4.23.-]
SNCA (100984304): alpha-synuclein isoform X1 [K04528]
HTT (100978882): huntingtin isoform X1 [K04533]
100987891: ubiquitin-conjugating enzyme E2 L3-like [K04552; EC 2.3.2.23]
UBE2L3 (100990427): ubiquitin-conjugating enzyme E2 L3 isoform X1 [K04552; EC 2.3.2.23]
UBE2L6 (100967273): ubiquitin\/ISG15-conjugating enzyme E2 L6 isoform X1 [K04553; EC 2.3.2.23]
UBE2J2 (100993421): ubiquitin-conjugating enzyme E2 J2 isoform X3 [K04554; EC 2.3.2.23]
UBE2G2 (100986928): ubiquitin-conjugating enzyme E2 G2 isoform X1 [K04555; EC 2.3.2.23]
PRKN (100978701): E3 ubiquitin-protein ligase parkin isoform X1 [K04556; EC 2.3.2.31]
SEPTIN5 (100980624): septin-5 isoform X3 [K04557]
SNCAIP (100976642): synphilin-1 [K04558]
HIP1 (100993531): huntingtin-interacting protein 1 isoform X1 [K04559]
117977910: huntingtin-interacting protein 1-like isoform X3 [K04559]
117978262: huntingtin-interacting protein 1 isoform X1 [K04559]
129398227: huntingtin-interacting protein 1-like isoform X1 [K04559]
STX1A (100976447): syntaxin-1A isoform X2 [K04560]
SOD1 (100970531): superoxide dismutase [Cu-Zn] isoform X1 [K04565; EC 1.15.1.1]
100989293: superoxide dismutase, Cu-Zn family [K04565; EC 1.15.1.1]
CCS (100975625): copper chaperone for superoxide dismutase [K04569]
BCL2L1 (100979809): bcl-2-like protein 1 isoform X2 [K04570]
NEFL (100993744): neurofilament light polypeptide [K04572]
NEFM (100994077): neurofilament medium polypeptide [K04573]
NEFH (100988988): neurofilament heavy polypeptide [K04574]
ALS2 (100982876): alsin isoform X1 [K04575]
GRM1 (100968079): metabotropic glutamate receptor 1 isoform X1 [K04603]
GRM5 (100988134): metabotropic glutamate receptor 5 isoform X1 [K04604]
GNAQ (100986730): guanine nucleotide-binding protein G(q) subunit alpha isoform X1 [K04634]
IFT57 (100988293): intraflagellar transport protein 57 homolog [K04638]
HAP1 (100975634): huntingtin-associated protein 1 isoform X5 [K04647]
DCTN1 (100992136): dynactin subunit 1 isoform X6 [K04648]
BID (100989555): BH3-interacting domain death agonist isoform X1 [K04726]
RELA (100988429): transcription factor p65 isoform X1 [K04735]
100991705: inactive caspase-12 isoform X2 [K04741; EC 3.4.22.-]
100977072: neuronal acetylcholine receptor subunit alpha-7 isoform X2 [K04809]
CACNA1B (100979369): voltage-dependent N-type calcium channel subunit alpha-1B isoform X6 [K04849]
CACNA1C (100971701): voltage-dependent L-type calcium channel subunit alpha-1C isoform X6 [K04850]
CACNA1D (100975108): voltage-dependent L-type calcium channel subunit alpha-1D isoform X4 [K04851]
CACNA1F (100988624): voltage-dependent L-type calcium channel subunit alpha-1F isoform X1 [K04853]
CACNA1S (100982136): voltage-dependent L-type calcium channel subunit alpha-1S [K04857]
ITPR1 (100984884): inositol 1,4,5-trisphosphate receptor type 1 [K04958]
ITPR2 (100980378): inositol 1,4,5-trisphosphate receptor type 2 [K04959]
ITPR3 (100982024): inositol 1,4,5-trisphosphate receptor type 3 isoform X5 [K04960]
RYR1 (100992272): ryanodine receptor 1 isoform X1 [K04961]
RYR2 (100974705): ryanodine receptor 2 isoform X4 [K04962]
RYR3 (100969544): ryanodine receptor 3 isoform X1 [K04963]
TRPC3 (100986222): short transient receptor potential channel 3 isoform X3 [K04966]
SLC6A3 (134730363): sodium-dependent dopamine transporter isoform X1 [K05036]
TNFRSF1B (100972621): tumor necrosis factor receptor superfamily member 1B isoform X2 [K05141]
GRIA1 (100984407): glutamate receptor 1 isoform X2 [K05197]
GRIA2 (100979970): glutamate receptor 2 isoform X2 [K05198]
GRIA3 (100995334): glutamate receptor 3 isoform X1 [K05199]
GRIA4 (100989781): glutamate receptor 4 isoform X3 [K05200]
GRIN1 (100987673): glutamate receptor ionotropic, NMDA 1 isoform X1 [K05208]
GRIN2A (100977852): glutamate receptor ionotropic, NMDA 2A isoform X2 [K05209]
GRIN2B (100974219): glutamate receptor ionotropic, NMDA 2B [K05210]
GRIN2C (100989438): glutamate receptor ionotropic, NMDA 2C isoform X1 [K05211]
GRIN2D (100977548): glutamate receptor ionotropic, NMDA 2D [K05212]
IL6 (100967827): interleukin-6 isoform X2 [K05405]
TBK1 (100990211): serine/threonine-protein kinase TBK1 [K05410; EC 2.7.11.10]
CSF1 (100994576): macrophage colony-stimulating factor 1 isoform X1 [K05453]
UCHL1 (100978798): ubiquitin carboxyl-terminal hydrolase isozyme L1 [K05611; EC 3.4.19.12]
PRNP (100984581): major prion protein [K05634]
117979204: hepatitis A virus cellular receptor 1-like [K05634]
PARK7 (100969783): Parkinson disease protein 7 isoform X1 [K05687; EC 3.5.1.124]
PINK1 (100991148): serine/threonine-protein kinase PINK1, mitochondrial [K05688; EC 2.7.11.1]
ATP2A2 (100979248): sarcoplasmic/endoplasmic reticulum calcium ATPase 2 isoform X1 [K05853; EC 7.2.2.10]
ATP2A3 (100987290): sarcoplasmic/endoplasmic reticulum calcium ATPase 3 [K05853; EC 7.2.2.10]
ATP2A1 (103787182): sarcoplasmic/endoplasmic reticulum calcium ATPase 1 isoform X1 [K05853; EC 7.2.2.10]
PLCB2 (100969344): 1-phosphatidylinositol 4,5-bisphosphate phosphodiesterase beta-2 isoform X8 [K05858; EC 3.1.4.11]
PLCB1 (100969660): 1-phosphatidylinositol 4,5-bisphosphate phosphodiesterase beta-1 isoform X2 [K05858; EC 3.1.4.11]
PLCB4 (100978643): 1-phosphatidylinositol 4,5-bisphosphate phosphodiesterase beta-4 isoform X1 [K05858; EC 3.1.4.11]
PLCB3 (100987524): 1-phosphatidylinositol 4,5-bisphosphate phosphodiesterase beta-3 [K05858; EC 3.1.4.11]
100982601: voltage-dependent anion-selective channel protein 1 [K05862]
VDAC1 (100983168): voltage-dependent anion-selective channel protein 1 isoform X1 [K05862]
SLC25A4 (100971042): ADP/ATP translocase 1 [K05863]
100981051: ADP/ATP translocase 3-like [K05863]
SLC25A31 (100984012): ADP/ATP translocase 4 isoform X1 [K05863]
SLC25A5 (100991246): ADP/ATP translocase 2 [K05863]
129395394: ADP/ATP translocase 3 [K05863]
PPID (100975246): peptidyl-prolyl cis-trans isomerase D [K05864; EC 5.2.1.8]
MFN2 (100973903): mitofusin-2 [K06030; EC 3.6.5.-]
PPP3R2 (100995767): calcineurin subunit B type 2 [K06268]
PPP3R1 (117979174): calcineurin subunit B type 1 isoform X2 [K06268]
ADRM1 (100987059): proteasomal ubiquitin receptor ADRM1 isoform X1 [K06691]
PSMD9 (100985092): 26S proteasome non-ATPase regulatory subunit 9 isoform X1 [K06693]
MTOR (100980204): serine/threonine-protein kinase mTOR [K07203; EC 2.7.11.1]
TUBA1C (100970502): tubulin alpha-1C chain isoform X1 [K07374]
100973193: tubulin alpha-3 chain [K07374]
100975223: tubulin alpha-3 chain-like [K07374]
TUBA8 (100986068): tubulin alpha-8 chain isoform X1 [K07374]
TUBAL3 (100989319): tubulin alpha chain-like 3 isoform X1 [K07374]
100993058: tubulin alpha-1A chain isoform X1 [K07374]
100993591: tubulin alpha-3 chain [K07374]
TUBA4A (100995882): tubulin alpha-4A chain isoform X1 [K07374]
103782837: tubulin alpha-1B chain [K07374]
129397330: tubulin alpha-3 chain-like isoform X1 [K07374]
100970807: tubulin beta chain-like [K07375]
100971602: tubulin beta-2B chain [K07375]
TUBB8 (100971878): tubulin beta-8 chain isoform X2 [K07375]
TUBB2A (100972188): tubulin beta-2A chain [K07375]
100975928: LOW QUALITY PROTEIN: tubulin beta-8 chain-like [K07375]
TUBB1 (100978646): tubulin beta-1 chain [K07375]
MC1R (100980448): tubulin beta-3 chain isoform X3 [K07375]
TUBB (100980684): tubulin beta chain [K07375]
100984358: tubulin beta-1 chain-like [K07375]
TUBB4A (100991636): tubulin beta-4A chain [K07375]
TUBB6 (100992883): tubulin beta-6 chain isoform X1 [K07375]
100995450: LOW QUALITY PROTEIN: tubulin beta-8 chain-like [K07375]
TUBB4B (103785843): tubulin beta-4B chain [K07375]
106634364: LOW QUALITY PROTEIN: tubulin beta-8 chain-like [K07375]
117974278: LOW QUALITY PROTEIN: tubulin beta-8 chain-like [K07375]
117976737: tubulin beta 8B-like isoform X1 [K07375]
117977588: LOW QUALITY PROTEIN: tubulin beta-8 chain-like isoform X2 [K07375]
117978453: tubulin beta-8 chain-like isoform X1 [K07375]
117978671: LOW QUALITY PROTEIN: tubulin beta-8 chain-like [K07375]
129393007: LOW QUALITY PROTEIN: tubulin beta-8 chain-like [K07375]
129393119: LOW QUALITY PROTEIN: tubulin beta-8 chain-like [K07375]
129393262: LOW QUALITY PROTEIN: tubulin beta-8 chain-like [K07375]
129393564: LOW QUALITY PROTEIN: tubulin beta-8 chain-like [K07375]
129393698: LOW QUALITY PROTEIN: tubulin beta-8 chain-like [K07375]
129393701: LOW QUALITY PROTEIN: tubulin beta-8 chain-like [K07375]
129393898: LOW QUALITY PROTEIN: tubulin beta-8 chain-like [K07375]
129394588: tubulin beta 8B-like [K07375]
129397244: LOW QUALITY PROTEIN: tubulin beta-8 chain-like [K07375]
129397322: LOW QUALITY PROTEIN: tubulin beta-8 chain-like [K07375]
129397506: LOW QUALITY PROTEIN: tubulin beta-8 chain-like [K07375]
129397839: LOW QUALITY PROTEIN: tubulin beta-8 chain-like [K07375]
129398234: LOW QUALITY PROTEIN: tubulin beta-8 chain-like [K07375]
129398493: LOW QUALITY PROTEIN: tubulin beta-8 chain-like [K07375]
129398710: LOW QUALITY PROTEIN: tubulin beta-8 chain-like [K07375]
134729345: tubulin beta 8B-like isoform X1 [K07375]
134730644: LOW QUALITY PROTEIN: tubulin beta-8 chain-like [K07375]
PRPH (100969461): peripherin isoform X1 [K07607]
KRAS (100990801): GTPase KRas isoform X1 [K07827]
NRAS (100970465): GTPase NRas isoform X2 [K07828]
RAB1A (100985536): ras-related protein Rab-1A isoform X1 [K07874]
RAB5A (100972222): ras-related protein Rab-5A [K07887]
RAB8A (100993687): ras-related protein Rab-8A [K07901]
RAB39B (100989768): ras-related protein Rab-39B [K07925]
NOX1 (100987167): NADPH oxidase 1 [K08008]
ULK2 (100971519): serine/threonine-protein kinase ULK2 isoform X1 [K08269; EC 2.7.11.1]
ATG13 (100978003): autophagy-related protein 13 isoform X2 [K08331]
PIK3R4 (100968568): phosphoinositide 3-kinase regulatory subunit 4 isoform X1 [K08333; EC 2.7.11.1]
BECN1 (100971207): beclin-1 isoform X1 [K08334]
BECN2 (100994779): beclin-2 [K08334]
HTRA2 (100985283): serine protease HTRA2, mitochondrial isoform X1 [K08669; EC 3.4.21.108]
HSD17B10 (100971848): 3-hydroxyacyl-CoA dehydrogenase type-2 [K08683; EC 1.1.1.35, 1.1.1.178]
100969626: cytochrome c [K08738]
CYCS (100986481): cytochrome c [K08738]
103785895: cytochrome c [K08738]
106634335: cytochrome c [K08738]
106634558: cytochrome c [K08738]
106635123: cytochrome c [K08738]
106635415: cytochrome c [K08738]
117975808: cytochrome c [K08738]
117976221: cytochrome c [K08738]
117981750: cytochrome c [K08738]
129397948: cytochrome c [K08738]
UBB (100987088): polyubiquitin-B [K08770]
UBC (103785982): polyubiquitin-C isoform X1 [K08770]
LRRK2 (100991115): leucine-rich repeat serine\/threonine-protein kinase 2 [K08844; EC 2.7.11.1]
ARAF (100990590): serine/threonine-protein kinase A-Raf isoform X1 [K08845; EC 2.7.11.1]
ERN1 (100975737): serine/threonine-protein kinase/endoribonuclease IRE1 [K08852; EC 2.7.11.1, 3.1.26.-]
EIF2AK3 (100981333): eukaryotic translation initiation factor 2-alpha kinase 3 [K08860; EC 2.7.11.1]
CSNK1A1 (100978340): casein kinase I isoform X3 [K08957; EC 2.7.11.1]
CSNK1A1L (100988309): casein kinase I [K08957; EC 2.7.11.1]
100990723: casein kinase I-like [K08957; EC 2.7.11.1]
CSNK1E (100975570): casein kinase I isoform X3 [K08960; EC 2.7.11.1]
XBP1 (100975787): LOW QUALITY PROTEIN: X-box-binding protein 1 [K09027]
ATF6 (100981924): cyclic AMP-dependent transcription factor ATF-6 alpha isoform X2 [K09054]
TRAP1 (100985208): heat shock protein 75 kDa, mitochondrial isoform X1 [K09488]
HSPA5 (100987715): endoplasmic reticulum chaperone BiP [K09490; EC 5.6.1.10]
PPIF (100970528): peptidyl-prolyl cis-trans isomerase F, mitochondrial [K09565; EC 5.2.1.8]
KIF5C (100976454): kinesin heavy chain [K10396; EC 5.6.1.3]
KIF5A (100978963): kinesin heavy chain [K10396; EC 5.6.1.3]
KIF5B (100995511): kinesin-1 heavy chain [K10396; EC 5.6.1.3]
KLC1 (100974485): kinesin light chain 1 isoform X23 [K10407]
100990116: kinesin light chain 2 isoform X5 [K10407]
KLC4 (100990383): kinesin light chain 4 [K10407]
KLC3 (100991175): kinesin light chain 3 [K10407]
DNAH8 (100968487): dynein heavy chain 8, axonemal [K10408]
DNAH3 (100968778): dynein heavy chain 3, axonemal [K10408]
DNAH2 (100972652): dynein heavy chain 2, axonemal isoform X1 [K10408]
DNAH10 (100973376): dynein heavy chain 10, axonemal [K10408]
DNAH11 (100973810): dynein heavy chain 11, axonemal [K10408]
DNAH5 (100975690): dynein heavy chain 5, axonemal [K10408]
DNAH7 (100976843): dynein heavy chain 7, axonemal [K10408]
DNAH17 (100977574): dynein heavy chain 17, axonemal [K10408]
DNAH6 (100985094): dynein heavy chain 6, axonemal [K10408]
DNAH1 (100986010): dynein heavy chain 1, axonemal [K10408]
DNAH12 (100990280): dynein axonemal heavy chain [K10408]
DNAH9 (100990841): dynein heavy chain 9, axonemal isoform X2 [K10408]
DNAI1 (100972569): dynein intermediate chain 1, axonemal isoform X2 [K10409]
DNALI1 (100970422): axonemal dynein light intermediate polypeptide 1 [K10410]
DNAL1 (100973803): dynein light chain 1, axonemal isoform X1 [K10411]
DNAL4 (100981111): dynein light chain 4, axonemal [K10412]
DCTN2 (100981249): dynactin subunit 2 isoform X3 [K10424]
DCTN3 (100975631): dynactin subunit 3 isoform X1 [K10425]
DCTN4 (100968332): dynactin subunit 4 isoform X2 [K10426]
DCTN5 (100993207): dynactin subunit 5 isoform X1 [K10427]
103787109: LOW QUALITY PROTEIN: dynactin subunit 5-like [K10427]
DCTN6 (100980033): dynactin subunit 6 isoform X1 [K10428]
100967901: microtubule-associated proteins 1A/1B light chain 3B-like [K10435]
MAP1LC3B (100968020): microtubule-associated proteins 1A/1B light chain 3B isoform X1 [K10435]
MAP1LC3A (100975984): microtubule-associated proteins 1A/1B light chain 3A isoform X2 [K10435]
MAP1LC3B2 (100984209): microtubule-associated proteins 1A/1B light chain 3 beta 2 [K10435]
100994071: microtubule-associated proteins 1A/1B light chain 3B [K10435]
MAP1LC3C (100995110): microtubule-associated proteins 1A/1B light chain 3C [K10435]
UBE2G1 (100986622): ubiquitin-conjugating enzyme E2 G1 isoform X1 [K10575; EC 2.3.2.23]
UBE2J1 (100969440): ubiquitin-conjugating enzyme E2 J1 [K10578; EC 2.3.2.23]
UBA7 (100984454): ubiquitin-like modifier-activating enzyme 7 isoform X1 [K10698; EC 6.2.1.45]
VAPB (100986802): vesicle-associated membrane protein-associated protein B\/C isoform X1 [K10707]
SEM1 (100967271): 26S proteasome complex subunit SEM1 [K10881]
129397875: 26S proteasome complex subunit SEM1-like [K10881]
DNAI2 (100983174): dynein intermediate chain 2, axonemal isoform X1 [K11143]
NDUFB11 (100983710): NADH dehydrogenase [ubiquinone] 1 beta subcomplex subunit 11, mitochondrial isoform X2 [K11351]
NDUFA12 (100991674): NADH dehydrogenase [ubiquinone] 1 alpha subcomplex subunit 12 isoform X1 [K11352]
NDUFA13 (117976875): NADH dehydrogenase [ubiquinone] 1 alpha subcomplex subunit 13 [K11353]
TOMM40 (100967326): mitochondrial import receptor subunit TOM40 homolog [K11518]
TOMM40L (100975843): mitochondrial import receptor subunit TOM40B isoform X1 [K11518]
100979003: mitochondrial import receptor subunit TOM40 homolog [K11518]
DERL1 (100986783): Derlin-1 [K11519]
CDK5R1 (100984907): cyclin-dependent kinase 5 activator 1 isoform X1 [K11716]
DLG4 (100985837): disks large homolog 4 isoform X1 [K11828]
ATXN3 (100976906): ataxin-3 isoform X4 [K11863; EC 3.4.22.-]
ATXN3L (100987250): ataxin-3-like protein isoform X1 [K11863; EC 3.4.22.-]
PTGS2 (100985650): prostaglandin G/H synthase 2 [K11987; EC 1.14.99.1]
CHMP2B (100972013): charged multivesicular body protein 2b isoform X2 [K12192]
TANK (100985915): TRAF family member-associated NF-kappa-B activator isoform X1 [K12650]
FUS (100990768): RNA-binding protein FUS isoform X1 [K13098]
NOS1 (100996089): nitric oxide synthase 1 isoform X1 [K13240; EC 1.14.13.39]
NOS2 (100976546): nitric oxide synthase, inducible isoform X1 [K13241; EC 1.14.13.39]
VCP (100980953): transitional endoplasmic reticulum ATPase isoform X1 [K13525]
BAK1 (100983246): bcl-2 homologous antagonist/killer isoform X1 [K14021]
100992204: bcl-2 homologous antagonist/killer-like [K14021]
SQSTM1 (100981358): sequestosome-1 isoform X2 [K14381]
VDAC2 (100990596): voltage-dependent anion-selective channel protein 2 isoform X1 [K15040]
VDAC3 (100987711): voltage-dependent anion-selective channel protein 3 isoform X1 [K15041]
PDYN (100993260): proenkephalin-B [K15840]
ACTR1B (100971719): beta-centractin isoform X1 [K16575]
ACTR1A (100987049): alpha-centractin [K16575]
ACTR10 (100979817): actin-related protein 10 isoform X3 [K16576]
RB1CC1 (100974589): RB1-inducible coiled-coil protein 1 isoform X1 [K17589]
ZFYVE1 (100968296): zinc finger FYVE domain-containing protein 1 [K17603]
ATG14 (100986419): beclin 1-associated autophagy-related key regulator [K17889]
ATG2A (100968213): autophagy-related protein 2 homolog A isoform X2 [K17906]
ATG2B (100974220): autophagy-related protein 2 homolog B isoform X1 [K17906]
WIPI1 (100968649): WD repeat domain phosphoinositide-interacting protein 1 isoform X2 [K17908]
WIPI2 (100985903): WD repeat domain phosphoinositide-interacting protein 2 isoform X3 [K17908]
AMBRA1 (100976893): activating molecule in BECN1-regulated autophagy protein 1 isoform X9 [K17985]
SPG11 (100983498): spatacsin isoform X1 [K19026]
PRKCB (100970296): protein kinase C beta type isoform X1 [K19662; EC 2.7.11.13]
PRKCG (100990245): protein kinase C gamma type [K19663; EC 2.7.11.13]
AGER (100988780): receptor for advanced glycosylation end products [K19722]
ATG101 (100976889): autophagy-related protein 101 [K19730]
OPTN (100979099): optineurin isoform X1 [K19946]
SIGMAR1 (100977433): sigma non-opioid intracellular receptor 1 isoform X1 [K20719]
MCU (100990265): calcium uniporter protein, mitochondrial isoform X1 [K20858]
NRBF2 (100989794): nuclear receptor-binding factor 2 isoform X1 [K21246]
MFN1 (100967429): mitofusin-1 [K21356; EC 3.6.5.-]
ULK1 (100970765): serine/threonine-protein kinase ULK1 isoform X1 [K21357; EC 2.7.11.1]
CYBB (100982531): cytochrome b-245 heavy chain isoform X1 [K21421; EC 1.-.-.-]
NOX4 (100974307): NADPH oxidase 4 [K21423; EC 1.6.3.-]
117975111: NADPH oxidase 4 [K21423; EC 1.6.3.-]
FIG4 (100968851): phosphatidylinositol 3,5-bisphosphate 5-phosphatase [K22913; EC 3.1.3.-]
TARDBP (100982231): TAR DNA-binding protein 43 [K23600]
C9orf72 (100982960): guanine nucleotide exchange factor C9orf72 homolog isoform X1 [K23609]
WDR41 (100970052): WD repeat-containing protein 41 isoform X1 [K23610]
SMCR8 (100969931): guanine nucleotide exchange protein SMCR8 [K23611]
ATXN1 (100990310): ataxin-1 [K23616]
ATXN1L (100993086): ataxin-1 [K23616]
ATXN2 (100971117): ataxin-2 isoform X1 [K23625]
ATXN2L (100993971): ataxin-2-like protein isoform X14 [K23625]
SPTBN2 (100979785): spectrin beta chain, non-erythrocytic 2 isoform X1 [K23932]
